Organism: Lactococcus lactis 1064-C11
Source: Lactococcus_lactis_1064_C11_PGDB PathoLogic 1.0 (computationally predicted pathway/genome database)

Steps:
1. 2-chloroacrylate + NADPH + H+ => (S)-2-chloropropanoate + NADP+ (EC 1.3.1.103)
   enzyme: 2-haloacrylate reductase, encoded by PPHIGDPK_01109
2. (S)-2-chloropropanoate + H2O => (R)-lactate + chloride + H+ (EC 3.8.1.2)
   no enzyme is linked to this step in the database
3. a ubiquinone + (R)-lactate [in] => a ubiquinol + pyruvate [in] (EC 1.1.5.12)
   no enzyme is linked to this step in the database

Genes (1): PPHIGDPK_01109

Pathway name: 2-chloroacrylate degradation I

Identifier: PWY-7425
Pathway class: 2-Chloroacrylate-Degradation
Evidence: computational
